Amino acid metabolism > degradation > threonine > threonine dehydratase
Malus domestica, MapMan bin assignment (PLAZA 5.0)

Identifier: 4.2.5.2
Parent bin: Amino acid metabolism > degradation > threonine

Genes assigned to this bin (2):
- MD11G1153900
- MD12G1101800
